A KEGG organism pathway
Organism: Daphnia pulicaria (Eukaryotes > Animals > other Arthropods > Crustaceans)
Projected from a reference pathway through KEGG orthologs, so not all of it need apply to this organism.

## Reactions
L-Cysteine => 3-Sulfino-L-alanine. L-Cysteine + Oxygen <=> 3-Sulfino-L-alanine (R00893, EC 1.13.11.20). Catalysed by cysteine dioxygenase: 124336445, 124336472.
L-Cysteate => Taurine. L-Cysteate <=> Taurine + CO2 (R01682, EC 4.1.1.15, 4.1.1.29). Catalysed by glutamate decarboxylase: Gad1 (124315279); sulfinoalanine decarboxylase / aspartate 1-decarboxylase: black (124327127), 124336206, 124336207.
Taurine => 5-L-Glutamyl-taurine. (5-L-Glutamyl)-peptide + Taurine <=> Peptide + 5-L-Glutamyl-taurine (R01687, EC 2.3.2.2). Catalysed by gamma-glutamyltranspeptidase / glutathione hydrolase: 124341826; gamma-glutamyltranspeptidase / glutathione hydrolase / leukotriene-C4 hydrolase: 124321024, 124321025, 124321026, 124327118, 124351324, 124333913, 124334022.
3-Sulfino-L-alanine => Hypotaurine. 3-Sulfino-L-alanine <=> Hypotaurine + CO2 (R02466, EC 4.1.1.15, 4.1.1.29). Catalysed by glutamate decarboxylase: Gad1; sulfinoalanine decarboxylase / aspartate 1-decarboxylase: black, 124336206, 124336207.
Cysteamine => Hypotaurine. Cysteamine + Oxygen <=> Hypotaurine (R02467, EC 1.13.11.19). Catalysed by cysteamine dioxygenase: 124349950.

Name of this pathway: Taurine and hypotaurine metabolism - Daphnia pulicaria
KEGG pathway dpz00430
Class: Metabolism > Metabolism of other amino acids
